# Protein biosynthesis > translation initiation > eIF2A-eIF5B initiator tRNA carrier complex

Organism: Medicago truncatula
Source: MapMan bin assignment (PLAZA 5.0)

Protein biosynthesis > translation initiation > eIF2A-eIF5B initiator tRNA carrier complex > component eIF2A (1):
- Medtr4g087280

Protein biosynthesis > translation initiation > eIF2A-eIF5B initiator tRNA carrier complex > Met-tRNA positioning component eIF5B (5):
Medtr4g006320 Medtr1g098970 Medtr7g102950 Medtr1g099000 Medtr7g101830

Identifier: 17.4.3
Parent bin: Protein biosynthesis > translation initiation
Child terms with annotated genes: Protein biosynthesis > translation initiation > eIF2A-eIF5B initiator tRNA carrier complex > component eIF2A (1); Protein biosynthesis > translation initiation > eIF2A-eIF5B initiator tRNA carrier complex > Met-tRNA positioning component eIF5B (5)
